Pathway: Spliceosome - Prunus mume (Japanese apricot)
KEGG pathway pmum03040
Organism: Prunus mume (Japanese apricot) (Eukaryotes > Plants > Eudicots > Rose family)
The steps and any description are KEGG's general ones. This genome's genes are matched to them by orthology.
Class: Genetic Information Processing > Transcription

[Genes]
- 103336617: DEAD-box ATP-dependent RNA helicase 42 [K12811; EC 5.6.2.7]
- 103319692: DEAD-box ATP-dependent RNA helicase 56 [K12812; EC 5.6.2.7]
- 103341958: DEAD-box ATP-dependent RNA helicase 56-like [K12812; EC 5.6.2.7]
- 103330873: pre-mRNA-splicing factor ATP-dependent RNA helicase DEAH1-like [K12813; EC 5.6.2.6]
- 103338448: pre-mRNA-splicing factor ATP-dependent RNA helicase DEAH1-like [K12813; EC 5.6.2.6]
- EMB3011 (103322043): pre-mRNA-splicing factor ATP-dependent RNA helicase DEAH7 [K12815; EC 5.6.2.6]
- 103325546: pre-mRNA-splicing factor ATP-dependent RNA helicase DEAH7-like [K12815; EC 5.6.2.6]
- 103321755: pre-mRNA-processing factor 17 isoform X1 [K12816]
- 103334132: pre-mRNA-splicing factor 18 [K12817]
- 103320470: probable pre-mRNA-splicing factor ATP-dependent RNA helicase DEAH5 [K12818; EC 5.6.2.6]
- 103321984: probable pre-mRNA-splicing factor ATP-dependent RNA helicase DEAH4 [K12818; EC 5.6.2.6]
- 103323535: probable pre-mRNA-splicing factor ATP-dependent RNA helicase DEAH5 isoform X1 [K12818; EC 5.6.2.6]
- 103331118: LOW QUALITY PROTEIN: probable pre-mRNA-splicing factor ATP-dependent RNA helicase DEAH5 [K12818; EC 5.6.2.6]
- 103334037: ATP-dependent RNA helicase DEAH12, chloroplastic-like [K12818; EC 5.6.2.6]
- 103342049: pre-mRNA-splicing factor ATP-dependent RNA helicase DEAH10 [K12818; EC 5.6.2.6]
- 103343699: LOW QUALITY PROTEIN: probable pre-mRNA-splicing factor ATP-dependent RNA helicase DEAH5 [K12818; EC 5.6.2.6]
- 103324093: pre-mRNA-splicing factor SLU7-like isoform X2 [K12819]
- 103334483: pre-mRNA-splicing factor SLU7-A-like [K12819]
- 103327299: probable pre-mRNA-splicing factor ATP-dependent RNA helicase DEAH2 [K12820; EC 5.6.2.6]
- 103331465: probable pre-mRNA-splicing factor ATP-dependent RNA helicase DEAH2 [K12820; EC 5.6.2.6]
- 103337917: LOW QUALITY PROTEIN: small nuclear ribonucleoprotein-associated protein B-like [K11086]
- 103334102: small nuclear ribonucleoprotein Sm D1 [K11087]
- 103334149: probable small nuclear ribonucleoprotein Sm D2 [K11096]
- 103340048: small nuclear ribonucleoprotein Sm D2-like [K11096]
- 103321141: small nuclear ribonucleoprotein SmD3b-like [K11088]
- 103323325: small nuclear ribonucleoprotein E [K11097]
- 103327085: small nuclear ribonucleoprotein E-like [K11097]
- LOC103318976 (103318976): probable small nuclear ribonucleoprotein F [K11098]
- RUXF (103323476): probable small nuclear ribonucleoprotein F [K11098]
- 103341760: probable small nuclear ribonucleoprotein G [K11099]
- U1-70K (103340074): U1 small nuclear ribonucleoprotein 70 kDa [K11093]
- U1A (103333975): U1 small nuclear ribonucleoprotein [K11091]
- 103333851: U1 small nuclear ribonucleoprotein [K11095]
